A KEGG organism pathway
Organism: Flammeovirga sp. MY04 (Prokaryotes > Bacteria > Bacteroidota > Flammeovirga)
Projected from a reference pathway through KEGG orthologs, so not all of it need apply to this organism.

Genes
- MY04_0239: undecaprenyl/decaprenyl-phosphate alpha-N-acetylglucosaminyl 1-phosphate transferase [K02851; EC 2.7.8.33, 2.7.8.35]
- MY04_0480: undecaprenyl/decaprenyl-phosphate alpha-N-acetylglucosaminyl 1-phosphate transferase [K02851; EC 2.7.8.33, 2.7.8.35]

The pathway described above: O-Antigen repeat unit biosynthesis - Flammeovirga sp. MY04
KEGG pathway flm00542
Class: Metabolism > Glycan biosynthesis and metabolism
